One subsystem of EMBL GEMs Paenibacillus curdlanolyticus YK9, a genome-scale metabolic model of Paenibacillus curdlanolyticus YK9: 11 reactions and 2 genes.
The model file names no subsystems; reactions are grouped by the subsystem or pathway that their identifiers have in BiGG, VMH, KEGG or MetaCyc, so a group may be only a fragment of its pathway.

1. 1,4-alpha-D-glucan transport via diffusion (extracellular to periplasm) irreversible, EC 2.4.1.161
   1,4-alpha-D-glucan [extracellular space] => 1,4-alpha-D-glucan [periplasm]

2. Ketogluconate transport via diffusion  extracellular to periplasm
   2-Dehydro-D-gluconate [extracellular space] <=> 2-Dehydro-D-gluconate [periplasm]

3. 3-methylbutanoic acid transport via diffusion (extracellular to periplasm)
   3-Methylbutanoic acid [extracellular space] <=> 3-Methylbutanoic acid [periplasm]
   Genes: WP_006038072.1

4. 3OXOADPt LPAREN ex RPAREN
   3-Oxoadipate [extracellular space] <=> 3-Oxoadipate [periplasm]

5. Adenosine transport via diffusion (extracellular to periplasm)
   Adenosine [extracellular space] <=> Adenosine [periplasm]

6. Cromate transport via diffusion (extracellular to periplasm)
   Chromate [extracellular space] <=> Chromate [periplasm]
   Genes: WP_006038072.1

7. Guanine transport via diffusion (extracellular to periplasm)
   Guanine [extracellular space] <=> Guanine [periplasm]
   Genes: WP_006038072.1

8. 4-hydroxyphenylacetate transport via diffusion (extracellular to periplasm)
   4-Hydroxyphenylacetate [extracellular space] <=> 4-Hydroxyphenylacetate [periplasm]
   Genes: WP_006038374.1

9. Protoheme transport irreversible out via diffusion (periplasm to extracellular)
   Protoheme [periplasm] => Protoheme [extracellular space]

10. Toluene  outer membrane porin transport
   Toluene [extracellular space] <=> Toluene [periplasm]
   Genes: WP_006038072.1

11. Uridine transport via diffusion (extracellular to periplasm)
   Uridine [extracellular space] <=> Uridine [periplasm]

Subsystem: Transport, Outer Membrane